A KEGG organism pathway
Organism: Metallosphaera tengchongensis (Prokaryotes > Archaea > Thermoproteota > Metallosphaera)
Projected from a reference pathway through KEGG orthologs, so not all of it need apply to this organism.

Genes:
GWK48_04380: 30S ribosomal protein S2 [K02967]
GWK48_05635: 30S ribosomal protein S3 [K02982]
GWK48_04415: 30S ribosomal protein S4 [K02986]
GWK48_05705: 30S ribosomal protein S5 [K02988]
GWK48_04985: 30S ribosomal protein S7 [K02992]
GWK48_05680: 30S ribosomal protein S8 [K02994]
GWK48_04390: 30S ribosomal protein S9 [K02996]
GWK48_04975: 30S ribosomal protein S10 [K02946]
GWK48_04410: 30S ribosomal protein S11 [K02948]
GWK48_04995: 30S ribosomal protein S12 [K02950]
GWK48_04420: 30S ribosomal protein S13 [K02952]
GWK48_05675: 30S ribosomal protein S14 [K02954]
GWK48_04865: 30S ribosomal protein S15 [K02956]
GWK48_05650: 30S ribosomal protein S17 [K02961]
GWK48_05625: 30S ribosomal protein S19 [K02965]
GWK48_05490: 30S ribosomal protein S3ae [K02984]
GWK48_05665: 30S ribosomal protein S4e [K02987]
GWK48_04850: 30S ribosomal protein S6e [K02991]
GWK48_06230: 30S ribosomal protein S8e [K02995]
GWK48_05365: 30S ribosomal protein S17e [K02962]
GWK48_01715: 30S ribosomal protein S19e [K02966]
GWK48_04740: 30S ribosomal protein S24e [K02974]
GWK48_04800: 30S ribosomal protein S25e [K02975]
GWK48_03110: 30S ribosomal protein S26e [K02976]
GWK48_02655: 30S ribosomal protein S27e [K02978]
GWK48_04745: 30S ribosomal protein S27ae [K02977]
GWK48_05050: 30S ribosomal protein S28e [K02979]
GWK48_02220: 30S ribosomal protein S30e [K02983]
GWK48_01660: 50S ribosomal protein L1 [K02863]
GWK48_05620: 50S ribosomal protein L2 [K02886]
GWK48_05605: 50S ribosomal protein L3 [K02906]
GWK48_05670: 50S ribosomal protein L5 [K02931]
GWK48_05685: 50S ribosomal protein L6 [K02933]
GWK48_01655: 50S ribosomal protein L10 [K02864]
GWK48_01665: 50S ribosomal protein L11 [K02867]
GWK48_01650: 50S ribosomal protein P1 [K02869]
GWK48_04395: 50S ribosomal protein L13 [K02871]
GWK48_05655: 50S ribosomal protein L14 [K02874]
GWK48_05715: 50S ribosomal protein L15 [K02876]
GWK48_05700: 50S ribosomal protein L18 [K02881]
GWK48_05630: 50S ribosomal protein L22 [K02890]
GWK48_05615: 50S ribosomal protein L23 [K02892]
GWK48_05660: 50S ribosomal protein L24 [K02895]
rpmC (GWK48_05640): 50S ribosomal protein L29 [K02904]
GWK48_05710: 50S ribosomal protein L30 [K02907]
GWK48_05610: 50S ribosomal protein L4 [K02930]
GWK48_04330: 50S ribosomal protein L7ae [K02936]
GWK48_02775: 50S ribosomal protein L16 [K02866]
GWK48_04910: 50S ribosomal protein L14e [K02875]
GWK48_05505: 50S ribosomal protein L15e [K02877]
GWK48_04400: 50S ribosomal protein L18e [K02883]
GWK48_05695: 50S ribosomal protein L19e [K02885]
GWK48_05460: 50S ribosomal protein L21e [K02889]
GWK48_05045: 50S ribosomal protein L24e [K02896]
GWK48_05005: 50S ribosomal protein L30e [K02908]
GWK48_01700: 50S ribosomal protein L31e [K02910]
GWK48_05690: 50S ribosomal protein L32e [K02912]
GWK48_05735: 50S ribosomal protein L34e [K02915]
GWK48_05435: 50S ribosomal protein L37e [K02922]
GWK48_05550: 50S ribosomal protein L37ae [K02921]
GWK48_01705: 50S ribosomal protein L39e [K02924]
GWK48_06205: 50S ribosomal protein L40e [K02927]
GWK48_02650: 50S ribosomal protein L44e [K02929]
GWK48_01690: 50S ribosomal protein L18a [K02944]
GWK48_02445: 16S ribosomal RNA [K01977]
GWK48_02450: 23S ribosomal RNA [K01980]

This pathway is Ribosome - Metallosphaera tengchongensis.
KEGG pathway mten03010
Class: Genetic Information Processing > Translation
